D-ribose degradation in Heliobacterium mobile

Class: Carbohydrate metabolism. Proteins placed by automatic annotation (unreviewed entries).

Sub-pathway: D-ribose 5-phosphate from beta-D-ribopyranose
Step 1 of 2: D-ribose pyranase (EC 5.4.99.62). Genes: rbsD (GJ688_07140, A0A6I3SIP9)
  beta-D-ribopyranose = beta-D-ribofuranose [RHEA:25432]
Step 2 of 2: ribokinase (EC 2.7.1.15). Genes: rbsK (GJ688_07145, A0A6I3SIZ5)
  D-ribose + ATP = D-ribose 5-phosphate + ADP + H(+) [RHEA:13697]
